Organism: Candidatus Pristimantibacillus lignocellulolyticus, genome GCA_023639215.1 (Bacilli); 11 of 14 orthologous groups of one pathway present.

- GlnS, Glutamyl-tRNA synthetase (COG0008; EC 6.1.1.17): NAG76_07315 (URN96030.1, 557 aa), NAG76_08030 (URN96163.1, 486 aa)
  tRNA(Glu) + L-glutamate + ATP = L-glutamyl-tRNA(Glu) + AMP + diphosphate
- HemA, Glutamyl-tRNA reductase (COG0373; EC 1.2.1.70): NAG76_13620 (URN92880.1, 457 aa)
  (S)-4-amino-5-oxopentanoate + tRNA(Glu) + NADP(+) = L-glutamyl-tRNA(Glu) + NADPH + H(+)
- HemL, Glutamate-1-semialdehyde aminotransferase (COG0001; EC 5.4.3.8): NAG76_02515 (URN95150.1, 436 aa), NAG76_13650 (URN92886.1, 431 aa)
  (S)-4-amino-5-oxopentanoate = 5-aminolevulinate
- HemB, Delta-aminolevulinic acid dehydratase (porphobilinogen synthase) (COG0113; EC 4.2.1.24): NAG76_13645 (URN92885.1, 331 aa)
  2 5-aminolevulinate = porphobilinogen + 2 H2O + H(+)
- HemC, Porphobilinogen deaminase (COG0181; EC 2.5.1.61): NAG76_13635 (URN92883.1, 315 aa)
  4 porphobilinogen + H2O = hydroxymethylbilane + 4 NH4(+)
- HemD, Uroporphyrinogen-III synthase (COG1587; EC 4.2.1.75): NAG76_13640 (URN92884.1, 519 aa)
  hydroxymethylbilane = uroporphyrinogen III + H2O
- HemE, Uroporphyrinogen-III decarboxylase (COG0407; EC 4.1.1.37): NAG76_21775 (URN94416.1, 350 aa)
  uroporphyrinogen III + 4 H(+) = coproporphyrinogen III + 4 CO2
- HemN, Coproporphyrinogen III oxidase, SAM-dependent (COG0635; EC 1.3.98.3): NAG76_21390 (URN94344.1, 387 aa)
  coproporphyrinogen III + 2 S-adenosyl-L-methionine = protoporphyrinogen IX + 2 5'-deoxyadenosine + 2 L-methionine + 2 CO2
- HemY, Protoporphyrinogen IX oxidase (COG1232; EC 1.3.3.4): NAG76_21765 (URN94414.1, 481 aa)
  protoporphyrinogen IX + 3 O2 = protoporphyrin IX + 3 H2O2
- HemH, Protoheme ferro-lyase (ferrochelatase) (COG0276; EC 4.99.1.1): NAG76_21770 (URN94415.1, 313 aa)
- CysG2, Siroheme synthase (precorrin-2 oxidase/ferrochelatase domain) (COG1648; EC 1.3.1.76): NAG76_13630 (URN92882.1, 213 aa)
  precorrin-2 + NAD(+) = sirohydrochlorin + NADH + 2 H(+)
Not found in this genome: HemF (COG0408), FldA (COG0716), HemJ (COG1981)

Pathway or system: Heme biosynthesis.
